RNA polymerase - Candidatus Mycoplasma mahonii
KEGG pathway mmah03020
Organism: Candidatus Mycoplasma mahonii (Prokaryotes > Bacteria > Mycoplasmatota > Mycoplasma)
Genes are placed on KEGG's reference pathway by orthology. The organism may not use every step.
Only part of this genome's gene assignments is listed here.
Class: Genetic Information Processing > Transcription

Genes:
O3I44_03060: DNA-directed RNA polymerase subunit beta [K03043; EC 2.7.7.6]
rpoC (O3I44_03055): DNA-directed RNA polymerase subunit beta' [K03046; EC 2.7.7.6]
